Organism: Atlantibacter hermannii NBRC 105704. Proteins placed by automatic annotation (unreviewed entries).

Member: ADP-glyceromanno-heptose 6-epimerase (EC 5.1.3.20). Genes: hldD (EH105704_08_00910, H5V405)
  ADP-D-glycero-beta-D-manno-heptose = ADP-L-glycero-beta-D-manno-heptose [RHEA:17577]
Member: D-glycero-beta-D-manno-heptose 1-phosphate adenylyltransferase (EC 2.7.7.70); D-glycero-beta-D-manno-heptose-7-phosphate kinase (EC 2.7.1.167). Genes: hldE (EH105704_19_00170, H5V6U2)
  D-glycero-beta-D-manno-heptose 1-phosphate + ATP + H(+) = ADP-D-glycero-beta-D-manno-heptose + diphosphate [RHEA:27465]
  D-glycero-beta-D-manno-heptose 7-phosphate + ATP = D-glycero-beta-D-manno-heptose 1,7-bisphosphate + ADP + H(+) [RHEA:27473]
Member: D-sedoheptulose-7-phosphate isomerase (EC 5.3.1.28). Genes: gmhA (EH105704_24_00170, H5V7I1)
  2 D-sedoheptulose 7-phosphate = D-glycero-alpha-D-manno-heptose 7-phosphate + D-glycero-beta-D-manno-heptose 7-phosphate [RHEA:27489]
Member: lipid IVA 3-deoxy-D-manno-octulosonic acid transferase (EC 2.4.99.12); (Kdo)-lipid IVA 3-deoxy-D-manno-octulosonic acid transferase (EC 2.4.99.13). Genes: waaA (EH105704_08_00810, H5V3Z5)
  lipid IVA (E. coli) + CMP-3-deoxy-beta-D-manno-octulosonate = alpha-Kdo-(2->6)-lipid IVA (E. coli) + CMP + H(+) [RHEA:28066]
  alpha-Kdo-(2->6)-lipid IVA (E. coli) + CMP-3-deoxy-beta-D-manno-octulosonate = alpha-Kdo-(2->4)-alpha-Kdo-(2->6)-lipid IVA (E. coli) + CMP + H(+) [RHEA:28062]
Other members. Genes: rfaP (EH105704_08_00840, H5V3Z8)

Pathway: LPS core biosynthesis (bacterial outer membrane biogenesis) in Atlantibacter hermannii NBRC 105704.
